Complex: Predicted complex IL13RA2-RNASEL-SIK2-STOML1 and others
Organism: Homo sapiens
Complex Portal accession: CPX-17089

Components:
1. UCP2 (Dicarboxylate carrier SLC25A8, UniProt P55851)
2. RNASEL (2-5A-dependent ribonuclease, UniProt Q05823)
3. IL13RA2 (Interleukin-13 receptor subunit alpha-2, UniProt Q14627)
4. TATDN2 (3'-5' RNA nuclease TATDN2, UniProt Q93075)
5. SIK2 (Serine/threonine-protein kinase SIK2, UniProt Q9H0K1)
6. STOML1 (Stomatin-like protein 1, UniProt Q9UBI4)

hu.MAP: huMAP3_13004.1
Evidence: machine learning method evidence used in automatic assertion (ECO:0008004)